Arginine biosynthesis in Phycicoccus endophyticus JCM 31784

Genome GCF_014395645.1 (Actinomycetota); 11 of 12 orthologous groups present.

- ArgA, N-acetylglutamate synthase (COG1246; EC 2.3.1.1): H9L10_RS01600 (WP_166104652.1, 332 aa), H9L10_RS04110 (WP_166097594.1, 200 aa), H9L10_RS05165 (WP_166098052.1, 180 aa), H9L10_RS13330 (WP_166101221.1, 178 aa)
  L-glutamate + acetyl-CoA = N-acetyl-L-glutamate + CoA + H(+)
- ArgJ, Glutamate N-acetyltransferase (ornithine transacetylase) (COG1364; EC 2.3.1.1;EC 2.3.1.35): H9L10_RS04910 (WP_166097954.1, 383 aa)
  L-glutamate + acetyl-CoA = N-acetyl-L-glutamate + CoA + H(+); N(2)-acetyl-L-ornithine + L-glutamate = N-acetyl-L-glutamate + L-ornithine
- ArgB, N-acetylglutamate kinase (COG0548; EC 2.7.2.8): H9L10_RS04915 (WP_166097956.1, 315 aa)
  N-acetyl-L-glutamate + ATP = N-acetyl-L-glutamyl 5-phosphate + ADP
- ArgC, N-acetyl-gamma-glutamylphosphate reductase (COG0002; EC 1.2.1.38): H9L10_RS04900 (WP_166097949.1, 347 aa)
  N-acetyl-L-glutamate 5-semialdehyde + phosphate + NADP(+) = N-acetyl-L-glutamyl 5-phosphate + NADPH + H(+)
- ArgD, Acetylornithine aminotransferase (COG0160; EC 2.6.1.11): H9L10_RS00615 (WP_166101750.1, 444 aa), H9L10_RS12825 (WP_166100993.1, 458 aa)
  N(2)-acetyl-L-ornithine + 2-oxoglutarate = N-acetyl-L-glutamate 5-semialdehyde + L-glutamate
- ArgD, Acetylornithine aminotransferase (COG4992; EC 2.6.1.11;EC 2.6.1.17): H9L10_RS04920 (WP_166097958.1, 404 aa), H9L10_RS07385 (WP_166104418.1, 405 aa), H9L10_RS11015 (WP_229661934.1, 410 aa)
  N(2)-acetyl-L-ornithine + 2-oxoglutarate = N-acetyl-L-glutamate 5-semialdehyde + L-glutamate; N-succinyl-(2S,6S)-2,6-diaminopimelate + 2-oxoglutarate = (S)-2-succinylamino-6-oxoheptanedioate + L-glutamate
- ArgE, Acetylornithine deacetylase (COG0624; EC 3.5.1.16): H9L10_RS00425 (WP_166101829.1, 399 aa), H9L10_RS05755 (WP_166098307.1, 440 aa), H9L10_RS07020 (WP_166105256.1, 433 aa), H9L10_RS09610 (WP_166099764.1, 364 aa), H9L10_RS12355 (WP_166103037.1, 422 aa), H9L10_RS12400 (WP_229661882.1, 414 aa)
  N(2)-acetyl-L-ornithine + H2O = L-ornithine + acetate
- CarA, Carbamoylphosphate synthase small subunit (COG0505; EC 6.3.5.5): H9L10_RS05205 (WP_166098070.1, 382 aa)
  hydrogencarbonate + L-glutamine + 2 ATP + H2O = carbamoyl phosphate + L-glutamate + 2 ADP + phosphate + 2 H(+)
- ArgF, Ornithine carbamoyltransferase (COG0078; EC 2.1.3.3): H9L10_RS04745 (WP_166097881.1, 334 aa), H9L10_RS04925 (WP_166098843.1, 313 aa)
  carbamoyl phosphate + L-ornithine = L-citrulline + phosphate + H(+)
- ArgG, Argininosuccinate synthase (COG0137; EC 6.3.4.5): H9L10_RS04625 (WP_166097824.1, 475 aa)
  L-citrulline + L-aspartate + ATP = 2-(N(omega)-L-arginino)succinate + AMP + diphosphate + H(+)
- ArgH, Argininosuccinate lyase (COG0165; EC 4.3.2.1): H9L10_RS04935 (WP_166097963.1, 480 aa)
  2-(N(omega)-L-arginino)succinate = fumarate + L-arginine
Not found in this genome: CarB (COG0458)
